Isopentenyl diphosphate biosynthesis via DXP pathway in Kosakonia oryzendophytica

Class: Isoprenoid biosynthesis. Proteins placed by automatic annotation (unreviewed entries).

Sub-pathway: isopentenyl diphosphate from 1-deoxy-D-xylulose 5-phosphate
Step 1 of 6: 1-deoxy-D-xylulose-5-phosphate reductoisomerase (EC 1.1.1.267). Genes: dxr (GA0061071_102568, A0A1C4AA55)
  2-C-methyl-D-erythritol 4-phosphate + NADP(+) = 1-deoxy-D-xylulose 5-phosphate + NADPH + H(+) [RHEA:13717]
Step 2 of 6: 2-C-methyl-D-erythritol 4-phosphate cytidylyltransferase (EC 2.7.7.60). Genes: ispD (GA0061071_108100, A0A1C4CNQ1)
  2-C-methyl-D-erythritol 4-phosphate + CTP + H(+) = 4-CDP-2-C-methyl-D-erythritol + diphosphate [RHEA:13429]
Step 3 of 6: 4-(cytidine 5'-diphospho)-2-C-methyl-D-erythritol kinase (EC 2.7.1.148). Genes: ispE (GA0061071_1058, A0A1C4BGE2)
  4-CDP-2-C-methyl-D-erythritol + ATP = 4-CDP-2-C-methyl-D-erythritol 2-phosphate + ADP + H(+) [RHEA:18437]
Step 4 of 6: 2-C-methyl-D-erythritol 2,4-cyclodiphosphate synthase (EC 4.6.1.12). Genes: ispF (GA0061071_10899, A0A1C4CNN6)
  4-CDP-2-C-methyl-D-erythritol 2-phosphate = 2-C-methyl-D-erythritol 2,4-cyclic diphosphate + CMP [RHEA:23864]
Step 5 of 6: (E)-4-hydroxy-3-methylbut-2-enyl-diphosphate synthase (flavodoxin) (EC 1.17.7.3). Genes: ispG (GA0061071_101586, A0A1C3ZEV3)
  (2E)-4-hydroxy-3-methylbut-2-enyl diphosphate + oxidized [flavodoxin] + H2O + 2 H(+) = 2-C-methyl-D-erythritol 2,4-cyclic diphosphate + reduced [flavodoxin] [RHEA:43604]
Step 6 of 6: 4-hydroxy-3-methylbut-2-enyl diphosphate reductase (EC 1.17.7.4). Genes: ispH (GA0061071_102440, A0A1C4A5D6)
  dimethylallyl diphosphate + 2 oxidized [2Fe-2S]-[ferredoxin] + H2O = (2E)-4-hydroxy-3-methylbut-2-enyl diphosphate + 2 reduced [2Fe-2S]-[ferredoxin] + 2 H(+) [RHEA:24825]
  isopentenyl diphosphate + 2 oxidized [2Fe-2S]-[ferredoxin] + H2O = (2E)-4-hydroxy-3-methylbut-2-enyl diphosphate + 2 reduced [2Fe-2S]-[ferredoxin] + 2 H(+) [RHEA:24488]
